Organism: Methanobrevibacter ruminantium M1, genome GCF_000024185.1 (Euryarchaeota); 6 of 9 orthologous groups of one pathway present.

- UbiC, Chorismate lyase (COG3161; EC 4.1.3.40): MRU_RS01950 (WP_012955186.1, 187 aa)
- UbiA, 4-hydroxybenzoate polyprenyltransferase (COG0382; EC 2.5.1.39): MRU_RS09435 (WP_012956683.1, 293 aa)
- UbiD, 3-polyprenyl-4-hydroxybenzoate decarboxylase catalytic subunit (COG0043; EC 4.1.1.98): MRU_RS10985 (WP_012956985.1, 420 aa)
- UbiX, 3-polyprenyl-4-hydroxybenzoate decarboxylase partner subunit (COG0163; EC 2.5.1.129): MRU_RS06380 (WP_012956074.1, 184 aa)
- AarF, Probable protein kinase of UbiI (COG0661): MRU_RS03180 (WP_143714293.1, 167 aa), MRU_RS03775 (WP_012955548.1, 530 aa), MRU_RS07905 (WP_012956377.1, 539 aa), MRU_RS09855 (WP_012956767.1, 529 aa)
- UbiG, 2-polyprenyl-6-hydroxyphenol methylase (COG2227; EC 2.1.1.222): MRU_RS07600 (WP_012956319.1, 211 aa)
Not found in this genome: UbiH (COG0654), COQ7 (COG2941), COQ4 (COG5031)

Pathway or system: Ubiquinone biosynthesis.
